L-tryptophan biosynthesis in Thamnocephalis sphaerospora

Class: Amino-acid biosynthesis. Proteins placed by automatic annotation (unreviewed entries).

Sub-pathway: L-tryptophan from chorismate
Step 4 of 5: indole-3-glycerol-phosphate synthase (EC 4.1.1.48); phosphoribosylanthranilate isomerase (EC 5.3.1.24); anthranilate synthase (EC 4.1.3.27). Genes: THASP1DRAFT_16149 (A0A4V1IWM5)
  1-(2-carboxyphenylamino)-1-deoxy-D-ribulose 5-phosphate + H(+) = (1S,2R)-1-C-(indol-3-yl)glycerol 3-phosphate + CO2 + H2O [RHEA:23476]
  N-(5-phospho-beta-D-ribosyl)anthranilate = 1-(2-carboxyphenylamino)-1-deoxy-D-ribulose 5-phosphate [RHEA:21540]
  chorismate + L-glutamine = anthranilate + pyruvate + L-glutamate + H(+) [RHEA:21732]

Not placed at a step:
Other members. Genes: THASP1DRAFT_17788 (A0A4P9XM20)
